A KEGG organism pathway
Organism: Vibrio parahaemolyticus UCM-V493 (Prokaryotes > Bacteria > other Gammaproteobacteria > Vibrio)
Genes are placed on KEGG's reference pathway by orthology. The organism may not use every step.

Reaction sequence 1
Step 1: Acetyl-[acyl-carrier protein] + Malonyl-[acyl-carrier protein] => Acetoacetyl-[acp]. Acetyl-[acyl-carrier protein] + Malonyl-[acyl-carrier protein] <=> Acetoacetyl-[acp] + CO2 + Acyl-carrier protein (R04355, EC 2.3.1.179, 2.3.1.41). Catalysed by 3-oxoacyl-[acyl-carrier-protein] synthase I: VPUCM_0985, VPUCM_2283; 3-oxoacyl-[acyl-carrier-protein] synthase II: VPUCM_0982, VPUCM_2123.
Step 2: Acetoacetyl-[acp] <=> (3R)-3-Hydroxybutanoyl-[acyl-carrier protein]. (3R)-3-Hydroxybutanoyl-[acyl-carrier protein] + NADP+ <=> Acetoacetyl-[acp] + NADPH + H+ (R04533, EC 1.1.1.100). Catalysed by 3-oxoacyl-[acyl-carrier protein] reductase: VPUCM_0983, VPUCM_20387, VPUCM_20561, VPUCM_21016, VPUCM_2125.
Step 3: (3R)-3-Hydroxybutanoyl-[acyl-carrier protein] <=> But-2-enoyl-[acyl-carrier protein]. (3R)-3-Hydroxybutanoyl-[acyl-carrier protein] <=> But-2-enoyl-[acyl-carrier protein] + H2O (R04428, EC 4.2.1.59). Catalysed by 3-hydroxyacyl-[acyl-carrier protein] dehydratase / trans-2-decenoyl-[acyl-carrier protein] isomerase: VPUCM_1673; 3-hydroxyacyl-[acyl-carrier-protein] dehydratase: VPUCM_0930.
Step 4: But-2-enoyl-[acyl-carrier protein] <=> Butyryl-[acp]. Butyryl-[acp] + NAD+ <=> But-2-enoyl-[acyl-carrier protein] + NADH + H+ (R04429, EC 1.3.1.9). Catalysed by enoyl-[acyl-carrier protein] reductase / trans-2-enoyl-CoA reductase (NAD+): VPUCM_1986, VPUCM_20776.
Step 5: Butyryl-[acp] + Malonyl-[acyl-carrier protein] => 3-Oxohexanoyl-[acp]. Butyryl-[acp] + Malonyl-[acyl-carrier protein] <=> 3-Oxohexanoyl-[acp] + CO2 + Acyl-carrier protein (R04952, EC 2.3.1.179, 2.3.1.41). Catalysed by 3-oxoacyl-[acyl-carrier-protein] synthase I: VPUCM_0985, VPUCM_2283; 3-oxoacyl-[acyl-carrier-protein] synthase II: VPUCM_0982, VPUCM_2123.
Step 6: 3-Oxohexanoyl-[acp] <=> (3R)-3-Hydroxyhexanoyl-[acyl-carrier protein]. (3R)-3-Hydroxyhexanoyl-[acyl-carrier protein] + NADP+ <=> 3-Oxohexanoyl-[acp] + NADPH + H+ (R04953, EC 1.1.1.100). Catalysed by 3-oxoacyl-[acyl-carrier protein] reductase: VPUCM_0983, VPUCM_20387, VPUCM_20561, VPUCM_21016, VPUCM_2125.
Step 7: (3R)-3-Hydroxyhexanoyl-[acyl-carrier protein] <=> trans-Hex-2-enoyl-[acp]. (3R)-3-Hydroxyhexanoyl-[acyl-carrier protein] <=> trans-Hex-2-enoyl-[acp] + H2O (R04954, EC 4.2.1.59). Catalysed by 3-hydroxyacyl-[acyl-carrier protein] dehydratase / trans-2-decenoyl-[acyl-carrier protein] isomerase: VPUCM_1673; 3-hydroxyacyl-[acyl-carrier-protein] dehydratase: VPUCM_0930.
Step 8: trans-Hex-2-enoyl-[acp] <=> Hexanoyl-[acp]. Hexanoyl-[acp] + NAD+ <=> trans-Hex-2-enoyl-[acp] + NADH + H+ (R04955, EC 1.3.1.9). Catalysed by enoyl-[acyl-carrier protein] reductase / trans-2-enoyl-CoA reductase (NAD+): VPUCM_1986, VPUCM_20776.
Step 9: Hexanoyl-[acp] + Malonyl-[acyl-carrier protein] => 3-Oxooctanoyl-[acp]. Hexanoyl-[acp] + Malonyl-[acyl-carrier protein] <=> 3-Oxooctanoyl-[acp] + CO2 + Acyl-carrier protein (R04957, EC 2.3.1.179, 2.3.1.41). Catalysed by 3-oxoacyl-[acyl-carrier-protein] synthase I: VPUCM_0985, VPUCM_2283; 3-oxoacyl-[acyl-carrier-protein] synthase II: VPUCM_0982, VPUCM_2123.
Step 10: 3-Oxooctanoyl-[acp] <=> (3R)-3-Hydroxyoctanoyl-[acyl-carrier protein]. (3R)-3-Hydroxyoctanoyl-[acyl-carrier protein] + NADP+ <=> 3-Oxooctanoyl-[acp] + NADPH + H+ (R04536, EC 1.1.1.100). Catalysed by 3-oxoacyl-[acyl-carrier protein] reductase: VPUCM_0983, VPUCM_20387, VPUCM_20561, VPUCM_21016, VPUCM_2125.
Step 11: (3R)-3-Hydroxyoctanoyl-[acyl-carrier protein] <=> trans-Oct-2-enoyl-[acp]. (3R)-3-Hydroxyoctanoyl-[acyl-carrier protein] <=> trans-Oct-2-enoyl-[acp] + H2O (R04537, EC 4.2.1.59). Catalysed by 3-hydroxyacyl-[acyl-carrier protein] dehydratase / trans-2-decenoyl-[acyl-carrier protein] isomerase: VPUCM_1673; 3-hydroxyacyl-[acyl-carrier-protein] dehydratase: VPUCM_0930.
Step 12: trans-Oct-2-enoyl-[acp] <=> Octanoyl-[acp]. Octanoyl-[acp] + NAD+ <=> trans-Oct-2-enoyl-[acp] + NADH + H+ (R04958, EC 1.3.1.9). Catalysed by enoyl-[acyl-carrier protein] reductase / trans-2-enoyl-CoA reductase (NAD+): VPUCM_1986, VPUCM_20776.
Step 13: Octanoyl-[acp] + Malonyl-[acyl-carrier protein] => 3-Oxodecanoyl-[acp]. Octanoyl-[acp] + Malonyl-[acyl-carrier protein] <=> 3-Oxodecanoyl-[acp] + CO2 + Acyl-carrier protein (R04960, EC 2.3.1.179, 2.3.1.41). Catalysed by 3-oxoacyl-[acyl-carrier-protein] synthase I: VPUCM_0985, VPUCM_2283; 3-oxoacyl-[acyl-carrier-protein] synthase II: VPUCM_0982, VPUCM_2123.
Step 14: 3-Oxodecanoyl-[acp] <=> (3R)-3-Hydroxydecanoyl-[acyl-carrier protein]. (3R)-3-Hydroxydecanoyl-[acyl-carrier protein] + NADP+ <=> 3-Oxodecanoyl-[acp] + NADPH (R04534, EC 1.1.1.100). Catalysed by 3-oxoacyl-[acyl-carrier protein] reductase: VPUCM_0983, VPUCM_20387, VPUCM_20561, VPUCM_21016, VPUCM_2125.
Step 15: (3R)-3-Hydroxydecanoyl-[acyl-carrier protein] <=> trans-Dec-2-enoyl-[acp]. (3R)-3-Hydroxydecanoyl-[acyl-carrier protein] <=> trans-Dec-2-enoyl-[acp] + H2O (R04535, EC 4.2.1.59). Catalysed by 3-hydroxyacyl-[acyl-carrier protein] dehydratase / trans-2-decenoyl-[acyl-carrier protein] isomerase: VPUCM_1673; 3-hydroxyacyl-[acyl-carrier-protein] dehydratase: VPUCM_0930.
Step 16: trans-Dec-2-enoyl-[acp] <=> Decanoyl-[acp]. Decanoyl-[acp] + NAD+ <=> trans-Dec-2-enoyl-[acp] + NADH + H+ (R04961, EC 1.3.1.9). Catalysed by enoyl-[acyl-carrier protein] reductase / trans-2-enoyl-CoA reductase (NAD+): VPUCM_1986, VPUCM_20776.
Step 17: Decanoyl-[acp] + Malonyl-[acyl-carrier protein] => 3-Oxododecanoyl-[acp]. Decanoyl-[acp] + Malonyl-[acyl-carrier protein] <=> 3-Oxododecanoyl-[acp] + CO2 + Acyl-carrier protein (R04963, EC 2.3.1.179, 2.3.1.41). Catalysed by 3-oxoacyl-[acyl-carrier-protein] synthase I: VPUCM_0985, VPUCM_2283; 3-oxoacyl-[acyl-carrier-protein] synthase II: VPUCM_0982, VPUCM_2123.
Step 18: 3-Oxododecanoyl-[acp] <=> (3R)-3-Hydroxydodecanoyl-[acyl-carrier protein]. (3R)-3-Hydroxydodecanoyl-[acyl-carrier protein] + NADP+ <=> 3-Oxododecanoyl-[acp] + NADPH + H+ (R04964, EC 1.1.1.100). Catalysed by 3-oxoacyl-[acyl-carrier protein] reductase: VPUCM_0983, VPUCM_20387, VPUCM_20561, VPUCM_21016, VPUCM_2125.
Step 19: (3R)-3-Hydroxydodecanoyl-[acyl-carrier protein] <=> trans-Dodec-2-enoyl-[acp]. (3R)-3-Hydroxydodecanoyl-[acyl-carrier protein] <=> trans-Dodec-2-enoyl-[acp] + H2O (R04965, EC 4.2.1.59). Catalysed by 3-hydroxyacyl-[acyl-carrier protein] dehydratase / trans-2-decenoyl-[acyl-carrier protein] isomerase: VPUCM_1673; 3-hydroxyacyl-[acyl-carrier-protein] dehydratase: VPUCM_0930.
Step 20: trans-Dodec-2-enoyl-[acp] <=> Dodecanoyl-[acyl-carrier protein]. Dodecanoyl-[acyl-carrier protein] + NAD+ <=> trans-Dodec-2-enoyl-[acp] + NADH + H+ (R04724, EC 1.3.1.9). Catalysed by enoyl-[acyl-carrier protein] reductase / trans-2-enoyl-CoA reductase (NAD+): VPUCM_1986, VPUCM_20776.
Step 21: Dodecanoyl-[acyl-carrier protein] + Malonyl-[acyl-carrier protein] => 3-Oxotetradecanoyl-[acp]. Dodecanoyl-[acyl-carrier protein] + Malonyl-[acyl-carrier protein] <=> 3-Oxotetradecanoyl-[acp] + CO2 + Acyl-carrier protein (R04726, EC 2.3.1.179, 2.3.1.41). Catalysed by 3-oxoacyl-[acyl-carrier-protein] synthase I: VPUCM_0985, VPUCM_2283; 3-oxoacyl-[acyl-carrier-protein] synthase II: VPUCM_0982, VPUCM_2123.
Step 22: 3-Oxotetradecanoyl-[acp] <=> (3R)-3-Hydroxytetradecanoyl-[acyl-carrier protein]. (3R)-3-Hydroxytetradecanoyl-[acyl-carrier protein] + NADP+ <=> 3-Oxotetradecanoyl-[acp] + NADPH + H+ (R04566, EC 1.1.1.100). Catalysed by 3-oxoacyl-[acyl-carrier protein] reductase: VPUCM_0983, VPUCM_20387, VPUCM_20561, VPUCM_21016, VPUCM_2125.
Step 23: (3R)-3-Hydroxytetradecanoyl-[acyl-carrier protein] <=> trans-Tetradec-2-enoyl-[acp]. (3R)-3-Hydroxytetradecanoyl-[acyl-carrier protein] <=> trans-Tetradec-2-enoyl-[acp] + H2O (R04568, EC 4.2.1.59). Catalysed by 3-hydroxyacyl-[acyl-carrier protein] dehydratase / trans-2-decenoyl-[acyl-carrier protein] isomerase: VPUCM_1673; 3-hydroxyacyl-[acyl-carrier-protein] dehydratase: VPUCM_0930.
Step 24: trans-Tetradec-2-enoyl-[acp] <=> Tetradecanoyl-[acp]. Tetradecanoyl-[acp] + NAD+ <=> trans-Tetradec-2-enoyl-[acp] + NADH + H+ (R04966, EC 1.3.1.9). Catalysed by enoyl-[acyl-carrier protein] reductase / trans-2-enoyl-CoA reductase (NAD+): VPUCM_1986, VPUCM_20776.
Step 25: Tetradecanoyl-[acp] + Malonyl-[acyl-carrier protein] => 3-Oxohexadecanoyl-[acp]. Tetradecanoyl-[acp] + Malonyl-[acyl-carrier protein] <=> 3-Oxohexadecanoyl-[acp] + CO2 + Acyl-carrier protein (R04968, EC 2.3.1.179, 2.3.1.41). Catalysed by 3-oxoacyl-[acyl-carrier-protein] synthase I: VPUCM_0985, VPUCM_2283; 3-oxoacyl-[acyl-carrier-protein] synthase II: VPUCM_0982, VPUCM_2123.
Step 26: 3-Oxohexadecanoyl-[acp] <=> (3R)-3-Hydroxypalmitoyl-[acyl-carrier protein]. (3R)-3-Hydroxypalmitoyl-[acyl-carrier protein] + NADP+ <=> 3-Oxohexadecanoyl-[acp] + NADPH + H+ (R04543, EC 1.1.1.100). Catalysed by 3-oxoacyl-[acyl-carrier protein] reductase: VPUCM_0983, VPUCM_20387, VPUCM_20561, VPUCM_21016, VPUCM_2125.
Step 27: (3R)-3-Hydroxypalmitoyl-[acyl-carrier protein] <=> trans-Hexadec-2-enoyl-[acp]. (3R)-3-Hydroxypalmitoyl-[acyl-carrier protein] <=> trans-Hexadec-2-enoyl-[acp] + H2O (R04544, EC 4.2.1.59). Catalysed by 3-hydroxyacyl-[acyl-carrier protein] dehydratase / trans-2-decenoyl-[acyl-carrier protein] isomerase: VPUCM_1673; 3-hydroxyacyl-[acyl-carrier-protein] dehydratase: VPUCM_0930.
Step 28: trans-Hexadec-2-enoyl-[acp] <=> Hexadecanoyl-[acp]. Hexadecanoyl-[acp] + NAD+ <=> trans-Hexadec-2-enoyl-[acp] + NADH + H+ (R04969, EC 1.3.1.9). Catalysed by enoyl-[acyl-carrier protein] reductase / trans-2-enoyl-CoA reductase (NAD+): VPUCM_1986, VPUCM_20776.

Reaction sequence 2 (genes listed for only part of it)
Step 1: Acetyl-CoA <=> Malonyl-CoA. ATP + Acetyl-CoA + HCO3- <=> ADP + Orthophosphate + Malonyl-CoA (R00742, EC 6.4.1.2). Catalysed by acetyl-CoA carboxylase, biotin carboxylase subunit: VPUCM_2979; acetyl-CoA carboxylase carboxyl transferase subunit alpha: VPUCM_0935; acetyl-CoA carboxylase carboxyl transferase subunit beta: VPUCM_20697, VPUCM_2278; acetyl-CoA carboxylase biotin carboxyl carrier protein: VPUCM_2978.
Step 2: Malonyl-CoA => Malonyl-[acyl-carrier protein]. Malonyl-CoA + Acyl-carrier protein <=> CoA + Malonyl-[acyl-carrier protein] (R01626, EC 2.3.1.39). Catalysed by [acyl-carrier-protein] S-malonyltransferase: VPUCM_2126.
Step 3: From the substrate of step 1: Acetyl-CoA => Acetyl-[acyl-carrier protein]. Reaction R01624. No gene is listed for this step.
Step 4: Acetyl-[acyl-carrier protein] + Malonyl-[acyl-carrier protein] => Acetoacetyl-[acp]. Reaction R04355 (VPUCM_0985, VPUCM_2283, VPUCM_0982, VPUCM_2123), as in step 1 of reaction sequence 1.
- Alternative to steps 3-4: Acetyl-CoA + Malonyl-[acyl-carrier protein] => Acetoacetyl-[acp]. Acetyl-CoA + Malonyl-[acyl-carrier protein] <=> Acetoacetyl-[acp] + CoA + CO2 (R10707, EC 2.3.1.180). Catalysed by 3-oxoacyl-[acyl-carrier-protein] synthase III: VPUCM_20856, VPUCM_2127.

Further reactions
- Hexadecanoic acid => Palmitoyl-CoA. ATP + Hexadecanoic acid + CoA <=> AMP + Palmitoyl-CoA + Diphosphate (R01280, EC 6.2.1.3). Catalysed by long-chain-fatty-acid---CoA ligase: VPUCM_0372, VPUCM_0971, VPUCM_1255, VPUCM_20526.
- Acyl-[acyl-carrier protein] + Malonyl-[acyl-carrier protein] => 3-Oxoacyl-[acyl-carrier protein]. Acyl-[acyl-carrier protein] + Malonyl-[acyl-carrier protein] <=> 3-Oxoacyl-[acyl-carrier protein] + CO2 + Acyl-carrier protein (R02768, EC 2.3.1.179, 2.3.1.41). Catalysed by 3-oxoacyl-[acyl-carrier-protein] synthase I: VPUCM_0985, VPUCM_2283; 3-oxoacyl-[acyl-carrier-protein] synthase II: VPUCM_0982, VPUCM_2123.
- 3-Oxoacyl-[acyl-carrier protein] <=> (3R)-3-Hydroxyacyl-[acyl-carrier protein]. (3R)-3-Hydroxyacyl-[acyl-carrier protein] + NADP+ <=> 3-Oxoacyl-[acyl-carrier protein] + NADPH + H+ (R02767, EC 1.1.1.100). Catalysed by 3-oxoacyl-[acyl-carrier protein] reductase: VPUCM_0983, VPUCM_20387, VPUCM_20561, VPUCM_21016, VPUCM_2125.
- (3R)-3-Hydroxyacyl-[acyl-carrier protein] <=> trans-2,3-Dehydroacyl-[acyl-carrier protein]. (3R)-3-Hydroxyacyl-[acyl-carrier protein] <=> trans-2,3-Dehydroacyl-[acyl-carrier protein] + H2O (R10208, EC 4.2.1.59). Catalysed by 3-hydroxyacyl-[acyl-carrier protein] dehydratase / trans-2-decenoyl-[acyl-carrier protein] isomerase: VPUCM_1673; 3-hydroxyacyl-[acyl-carrier-protein] dehydratase: VPUCM_0930.
- trans-2,3-Dehydroacyl-[acyl-carrier protein] <=> Acyl-[acyl-carrier protein]. Acyl-[acyl-carrier protein] + NAD+ <=> trans-2,3-Dehydroacyl-[acyl-carrier protein] + NADH + H+ (R01403, EC 1.3.1.9). Catalysed by enoyl-[acyl-carrier protein] reductase / trans-2-enoyl-CoA reductase (NAD+): VPUCM_1986, VPUCM_20776.
- Hexadecanoyl-[acp] + Malonyl-[acyl-carrier protein] => 3-Oxostearoyl-[acp]. Hexadecanoyl-[acp] + Malonyl-[acyl-carrier protein] <=> 3-Oxostearoyl-[acp] + Acyl-carrier protein + CO2 (R07762, EC 2.3.1.179, 2.3.1.41). Catalysed by 3-oxoacyl-[acyl-carrier-protein] synthase I: VPUCM_0985, VPUCM_2283; 3-oxoacyl-[acyl-carrier-protein] synthase II: VPUCM_0982, VPUCM_2123.
- 3-Oxostearoyl-[acp] <=> (3R)-3-Hydroxyoctadecanoyl-[acyl-carrier protein]. 3-Oxostearoyl-[acp] + NADPH + H+ <=> (3R)-3-Hydroxyoctadecanoyl-[acyl-carrier protein] + NADP+ (R07763, EC 1.1.1.100). Catalysed by 3-oxoacyl-[acyl-carrier protein] reductase: VPUCM_0983, VPUCM_20387, VPUCM_20561, VPUCM_21016, VPUCM_2125.
- (3R)-3-Hydroxyoctadecanoyl-[acyl-carrier protein] <=> (2E)-Octadecenoyl-[acp]. (3R)-3-Hydroxyoctadecanoyl-[acyl-carrier protein] <=> (2E)-Octadecenoyl-[acp] + H2O (R07764, EC 2.3.1.-, 4.2.1.-). Catalysed by 3-hydroxyacyl-[acyl-carrier-protein] dehydratase: VPUCM_0930.
- trans-Dec-2-enoyl-[acp] <=> cis-Dec-3-enoyl-[acp] (R07639, EC 5.3.3.14). Catalysed by 3-hydroxyacyl-[acyl-carrier protein] dehydratase / trans-2-decenoyl-[acyl-carrier protein] isomerase: VPUCM_1673.
- Long-chain fatty acid => Long-chain acyl-CoA. ATP + Long-chain fatty acid + CoA <=> AMP + Diphosphate + Long-chain acyl-CoA (R00390, EC 6.2.1.3). Catalysed by long-chain-fatty-acid---CoA ligase: VPUCM_0372, VPUCM_0971, VPUCM_1255, VPUCM_20526.

Other genes on the map
- VPUCM_0995: Acyl carrier protein (ACP2) [K02078]
- VPUCM_0996: Acyl carrier protein (ACP1) [K02078]
- VPUCM_2124: Acyl carrier protein [K02078]

Compounds on the reference map, across all species
Acetyl-CoA; Malonyl-CoA; Palmitoyl-CoA; Acyl-[acyl-carrier protein]; Acyl-carrier protein; Hexadecanoic acid; Malonate; Long-chain fatty acid; 3-Oxoacyl-[acyl-carrier protein]; trans-2,3-Dehydroacyl-[acyl-carrier protein]; (9Z)-Octadecenoic acid; Oleoyl-[acyl-carrier protein]; Malonyl-[acyl-carrier protein]; (3R)-3-Hydroxyacyl-[acyl-carrier protein]; Octadecanoic acid; Decanoic acid; Dodecanoic acid; Long-chain acyl-CoA; Acetyl-[acyl-carrier protein]; Octadecanoyl-[acyl-carrier protein]; cis-Dec-3-enoyl-[acp]; But-2-enoyl-[acyl-carrier protein]; (3R)-3-Hydroxybutanoyl-[acyl-carrier protein]; (3R)-3-Hydroxydecanoyl-[acyl-carrier protein]; (3R)-3-Hydroxyoctanoyl-[acyl-carrier protein]; (3R)-3-Hydroxypalmitoyl-[acyl-carrier protein]; (3R)-3-Hydroxytetradecanoyl-[acyl-carrier protein]; Dodecanoyl-[acyl-carrier protein]; Acetoacetyl-[acp]; Butyryl-[acp]; 3-Oxohexanoyl-[acp]; (3R)-3-Hydroxyhexanoyl-[acyl-carrier protein]; trans-Hex-2-enoyl-[acp]; Hexanoyl-[acp]; 3-Oxooctanoyl-[acp]; trans-Oct-2-enoyl-[acp]; Octanoyl-[acp]; 3-Oxodecanoyl-[acp]; trans-Dec-2-enoyl-[acp]; Decanoyl-[acp]; 3-Oxododecanoyl-[acp]; (3R)-3-Hydroxydodecanoyl-[acyl-carrier protein]; trans-Dodec-2-enoyl-[acp]; 3-Oxotetradecanoyl-[acp]; trans-Tetradec-2-enoyl-[acp]; Tetradecanoyl-[acp]; 3-Oxohexadecanoyl-[acp]; trans-Hexadec-2-enoyl-[acp]; Hexadecanoyl-[acp]; Octanoic acid; Tetradecanoic acid; (9Z)-Hexadecenoic acid; 3-Oxostearoyl-[acp]; (3R)-3-Hydroxyoctadecanoyl-[acyl-carrier protein]; (2E)-Octadecenoyl-[acp]; Hexadecenoyl-[acyl-carrier protein]; Long-chain acyl-[acyl-carrier protein]; n-7 Unsaturated acyl-[acyl-carrier protein]

Name of this pathway: Fatty acid biosynthesis - Vibrio parahaemolyticus UCM-V493
KEGG pathway vph00061
Class: Metabolism > Lipid metabolism

Modules complete in this genome
- beta-Oxidation, acyl-CoA synthesis (M00086)
- Fatty acid biosynthesis, initiation (M00082)
- Fatty acid biosynthesis, elongation (M00083)

Related pathways
- Citrate cycle (TCA cycle); Fatty acid degradation; beta-Alanine metabolism; Glycerolipid metabolism; Glycerophospholipid metabolism; Pyruvate metabolism; Lipoic acid metabolism
